Organism: Ruegeria halocynthiae. Proteins placed by automatic annotation (unreviewed entries).

Other members. Genes: SAMN05444358_10529 (A0A1H3B3Y7), SAMN05444358_10785 (A0A1H3CQY7)

Pathway: L-phenylalanine degradation (amino-acid degradation) in Ruegeria halocynthiae.
